# Phosphonate and phosphinate metabolism - Affinirhizobium gouqiense SSA5.23
KEGG pathway agou00440
Organism: Affinirhizobium gouqiense SSA5.23
Genes are placed on KEGG's reference pathway by orthology. The organism may not use every step.
Only part of this genome's gene assignments is listed here.
Class: Metabolism > Metabolism of other amino acids

[Reactions]
  Methylphosphonate => alpha-D-Ribose 1-methylphosphonate 5-triphosphate. ATP + Methylphosphonate <=> alpha-D-Ribose 1-methylphosphonate 5-triphosphate + Adenine (R10185, EC 2.7.8.37). Catalysed by alpha-D-ribose 1-methylphosphonate 5-triphosphate synthase subunit PhnH: phnH (QTJ18_08035).
